# Cellular respiration > oxidative phosphorylation > cytochrome c oxidase complex > accessory assembly components > component COX16

Organism: Populus trichocarpa
Source: MapMan bin assignment (PLAZA 5.0)

Genes assigned to this bin (2):
- LOC7468419 (uncharacterized LOC7468419)
- Potri.008G038500

Identifier: 2.4.5.2.4
Parent bin: Cellular respiration > oxidative phosphorylation > cytochrome c oxidase complex > accessory assembly components
